L-arginine biosynthesis in Fusobacterium gonidiaformans 3-1-5R

Class: Amino-acid biosynthesis. Proteins placed by automatic annotation (unreviewed entries).

Sub-pathway: carbamoyl phosphate from bicarbonate
Step 1 of 1: carbamoyl-phosphate synthase (glutamine-hydrolyzing) (EC 6.3.5.5). Genes: carA (FSBG_00230, E5BF52), carA (FSBG_00428, E5BFQ0)
  hydrogencarbonate + L-glutamine + 2 ATP + H2O = carbamoyl phosphate + L-glutamate + 2 ADP + phosphate + 2 H(+) [RHEA:18633]
  L-glutamine + H2O = L-glutamate + NH4(+) [RHEA:15889]
